One subsystem of EMBL GEMs Massilia yuzhufengensis CGMCC 1 12041, a genome-scale metabolic model of Massilia yuzhufengensis CGMCC 1 12041: 8 reactions and 5 genes.
The model file names no subsystems; reactions are grouped by the subsystem or pathway that their identifiers have in BiGG, VMH, KEGG or MetaCyc, so a group may be only a fragment of its pathway.

1. Aldehyde dehydrogenase  propanal  NAD
   H2O + NAD+ + Propanal -> 2 H+ + NADH + Propionate (n-C3:0)  (cytosol)
   Genes: WP_091871371.1

2. Galactarate dehydratase, EC 4.2.1.42
   D Galactarate -> H2O + 5 Dehydro 4 deoxy D glucarate  (cytosol)
   Genes: WP_091875780.1

3. 5 dehydro 4 deoxyglucarate aldolase, EC 4.1.2.20
   5 Dehydro 4 deoxy D glucarate -> Pyruvate + 2 Hydroxy 3 oxopropanoate  (cytosol)

4. 2 hydroxy 3 oxopropionate reductase  NAD, EC 1.1.1, 1.1.1.60
   (R)-Glycerate + NAD+ <-> H+ + NADH + 2 Hydroxy 3 oxopropanoate  (cytosol)

5. Glucarate dehydratase, EC 4.2.1.40
   D-Glucarate -> H2O + 5 Dehydro 4 deoxy D glucarate  (cytosol)
   Genes: WP_091875326.1

6. Inositol catabolic reactions  lumped
   ATP + 2-Inosose -> ADP + Dihydroxyacetone phosphate + 2 H+ + Malonate semialdehyde  (cytosol)

7. Maltodextrin glucosidase  dextrin
   2 H2O + Dextrin -> 2 D-Glucose  (cytosol)
   Genes: WP_091872746.1

8. Salicin 6 phosphate glucohydrolase, EC 3.2.1.86
   H2O + Salicin 6-phosphate -> D-Glucose 6-phosphate + 2 Hydroxymethyl phenol  (cytosol)
   Genes: WP_091870136.1

Genes: WP_091871371.1, WP_091875780.1, WP_091875326.1, WP_091872746.1, WP_091870136.1

Subsystem: Carbohydrates and related molecules